A KEGG organism pathway
Organism: Haloterrigena salifodinae (Prokaryotes > Archaea > Methanobacteriota > Haloterrigena)
Genes are placed on KEGG's reference pathway by orthology. The organism may not use every step.

Reaction sequence 1
(1) Phosphoenolpyruvate + CO2 => Oxaloacetate. Orthophosphate + Oxaloacetate <=> H2O + Phosphoenolpyruvate + CO2 (R00345, EC 4.1.1.31). Catalysed by phosphoenolpyruvate carboxylase: ppc (JMJ58_16370), ppc (JMJ58_23110).
(2) Oxaloacetate => (S)-Malate. (S)-Malate + NAD+ <=> Oxaloacetate + NADH + H+ (R00342, EC 1.1.1.37). Catalysed by malate dehydrogenase: JMJ58_09640.

Further reactions
  3-Phospho-D-glycerate => 3-Phospho-D-glyceroyl phosphate. ATP + 3-Phospho-D-glycerate <=> ADP + 3-Phospho-D-glyceroyl phosphate (R01512, EC 2.7.2.3). Catalysed by phosphoglycerate kinase: JMJ58_00635.
  3-Phospho-D-glyceroyl phosphate => D-Glyceraldehyde 3-phosphate. D-Glyceraldehyde 3-phosphate + Orthophosphate + NAD+ <=> 3-Phospho-D-glyceroyl phosphate + NADH + H+ (R01061, EC 1.2.1.59). Catalysed by glyceraldehyde-3-phosphate dehydrogenase (NAD(P)+) (phosphorylating): JMJ58_07805.
  3-Phospho-D-glyceroyl phosphate => D-Glyceraldehyde 3-phosphate. D-Glyceraldehyde 3-phosphate + Orthophosphate + NADP+ <=> 3-Phospho-D-glyceroyl phosphate + NADPH + H+ (R01063, EC 1.2.1.59). Catalysed by glyceraldehyde-3-phosphate dehydrogenase (NAD(P)+) (phosphorylating): JMJ58_07805.
  D-Glyceraldehyde 3-phosphate <=> Glycerone phosphate (R01015, EC 5.3.1.1). Catalysed by triosephosphate isomerase (TIM): tpiA (JMJ58_19870).
  D-Glyceraldehyde 3-phosphate + Glycerone phosphate => D-Fructose 1,6-bisphosphate. D-Fructose 1,6-bisphosphate <=> Glycerone phosphate + D-Glyceraldehyde 3-phosphate (R01068, EC 4.1.2.13). Catalysed by fructose-bisphosphate aldolase, class I: JMJ58_02840.
  D-Fructose 1,6-bisphosphate => D-Fructose 6-phosphate. D-Fructose 1,6-bisphosphate + H2O <=> D-Fructose 6-phosphate + Orthophosphate (R00762, EC 3.1.3.11). Catalysed by fructose-1,6-bisphosphatase I: JMJ58_02845.
  D-Erythrose 4-phosphate + Glycerone phosphate => Sedoheptulose 1,7-bisphosphate. Sedoheptulose 1,7-bisphosphate <=> Glycerone phosphate + D-Erythrose 4-phosphate (R01829, EC 4.1.2.13). Catalysed by fructose-bisphosphate aldolase, class I: JMJ58_02840.
  D-Ribose 5-phosphate <=> D-Ribulose 5-phosphate (R01056, EC 5.3.1.6). Catalysed by ribose 5-phosphate isomerase A: rpiA (JMJ58_09475).
  Oxaloacetate => Phosphoenolpyruvate. ATP + Oxaloacetate <=> ADP + Phosphoenolpyruvate + CO2 (R00341, EC 4.1.1.49). Catalysed by phosphoenolpyruvate carboxykinase (ATP): JMJ58_01145.
  (S)-Malate <=> Pyruvate + CO2. (S)-Malate + NADP+ <=> Pyruvate + CO2 + NADPH + H+ (R00216, EC 1.1.1.40). Catalysed by malate dehydrogenase (oxaloacetate-decarboxylating)(NADP+): JMJ58_16490, JMJ58_18265.

This pathway is Carbon fixation in photosynthetic organisms - Haloterrigena salifodinae.
KEGG pathway hsal00710
Class: Metabolism > Energy metabolism

Modules complete in this genome
  CAM (Crassulacean acid metabolism), dark (M00168)
